pyridoxal 5'-phosphate biosynthesis II

Organism: Zea mays CML69
Source: MaizeGDB_E2P2_CML69 E2P2 pathway table (computationally predicted pathway/genome database)

Identifier: PWY-6466
Synonyms: vitamin B6 biosynthesis
Pathway class: Vitamin B6 Biosynthesis
Linked pathways: pyridoxal 5'-phosphate -> 4-amino-2-methyl-5-diphosphomethylpyrimidine biosynthesis II; D-glyceraldehyde 3-phosphate -> Glycolysis; D-ribose 5-phosphate -> pentose phosphate pathway (non-oxidative branch); L-glutamine -> L-glutamine biosynthesis I
Evidence in the reference record: experimental
References: PMID 20919991, 15771487, 16157873, 19523954, 14764090, 12271461, 12649274, 9791124

Summary (from the reference record of this pathway):
Pyridoxal-5'-phosphate (PLP, vitamin B6) is an essential cofactor in all living systems [PMID 7748903]. It plays an important role in amino acid and carbohydrate metabolism and has also been implicated in singlet oxygen resistance [PMID 11701851]. Some anaerobic bacteria, such as E. coli, synthsize pyridoxal 5'-phosphate from D-erythrose-4-phosphate and 1-deoxy-D-xylulose 5-phosphate in a multistep pathway, as described in pyridoxal 5'-phosphate biosynthesis I in MetaCyc. However, most bacteria, as well as archaebacteria, fungi, and plants synthesize PLP in a single complex reaction, as described in here. The reaction is catalyzed by the pyridoxal 5'-phosphate synthase complex, a dimeric complex that includes two different subunits [PMID 16030023]. The glutamine hydrolase subunit (encoded by pdxT) catalyzes the hydrolysis of L-glutamine, producing L-glutamate and ammonia [PMID 14585832]. The ammonia is not released from the enzyme - instead, it is channeled to the active site of the synthase subunit (pdxS) by a 100Å tunnel. The synthase subunit (Pdx1, pdxS) condenses the ammonium with D-ribose-5-phosphate and D-glyceraldehyde-3-phosphate in a complex series of reactions and produces pyridoxal 5'-phosphate [PMID 18271580]. The purified proteins have been used in vitro in a reconstituted system [PMID 15771487], and a detailed model for the enzyme's mechanism has been suggested [PMID 17189272, 18271580, 18260082, 18516049].

Reaction steps:
1. aldehydo-D-ribose 5-phosphate + D-glyceraldehyde 3-phosphate + L-glutamine => H+ + pyridoxal 5'-phosphate + L-glutamate + phosphate + 3 H2O (EC 4.3.3.6; RXN-11322)
   enzyme: pyridoxal 5'-phosphate synthase (glutamine hydrolyzing), encoded by Zm00020ab118870, Zm00020ab184180, Zm00020ab211930, Zm00020ab302560

Genes (4): Zm00020ab118870, Zm00020ab184180, Zm00020ab211930, Zm00020ab302560
